# Selenocompound metabolism - Leucobacter rhizosphaerae
KEGG pathway lrp00450
Organism: Leucobacter rhizosphaerae (Prokaryotes > Bacteria > Actinomycetota > Leucobacter)
Projected from a reference pathway through KEGG orthologs, so not all of it need apply to this organism.
Class: Metabolism > Metabolism of other amino acids

Reactions
  L-Selenocysteine => L-Alanine + Hydrogen selenide. L-Selenocysteine + Reduced acceptor <=> Hydrogen selenide + L-Alanine + Acceptor (R03599, EC 4.4.1.16). Catalysed by cysteine desulfurase / selenocysteine lyase: MUN76_14350.
  L-Selenocystathionine => Selenohomocysteine. L-Selenocystathionine + H2O <=> Selenohomocysteine + Ammonia + Pyruvate (R04941, EC 4.4.1.13). Catalysed by cysteine-S-conjugate beta-lyase: MUN76_07365.
  Selenohomocysteine => L-Selenomethionine. Selenohomocysteine + 5-Methyltetrahydropteroyltri-L-glutamate <=> L-Selenomethionine + Tetrahydropteroyltri-L-glutamate (R09365, EC 2.1.1.14). Catalysed by 5-methyltetrahydropteroyltriglutamate--homocysteine methyltransferase: metE (MUN76_00600), MUN76_12135.
  L-Selenomethionine => Selenomethionyl-tRNA(Met). ATP + L-Selenomethionine + tRNA(Met) <=> AMP + Diphosphate + Selenomethionyl-tRNA(Met) (R04773, EC 6.1.1.10). Catalysed by methionyl-tRNA synthetase: metG (MUN76_14815).
  Selenite => Hydrogen selenide. Hydrogen selenide + 3 NADP+ + 3 H2O <=> Selenite + 3 NADPH + 5 H+ (R03596, EC 1.8.1.9). Catalysed by thioredoxin reductase (NADPH): trxB (MUN76_09810).
  Methylselenic acid => Methaneselenol. 2 NADPH + 2 H+ + Methylselenic acid <=> 2 NADP+ + 2 H2O + Methaneselenol (R09372, EC 1.8.1.9). Catalysed by thioredoxin reductase (NADPH): trxB.
